Biotin biosynthesis in Actinoplanes xinjiangensis

Class: Cofactor biosynthesis. Proteins placed by automatic annotation (unreviewed entries).

Sub-pathway: 7,8-diaminononanoate from 8-amino-7-oxononanoate (SAM route)
Step 1 of 1: adenosylmethionine--8-amino-7-oxononanoate transaminase (EC 2.6.1.62). Genes: bioA (BC793_102107, A0A316FU12)
  (8S)-8-amino-7-oxononanoate + S-adenosyl-L-methionine = S-adenosyl-4-methylsulfanyl-2-oxobutanoate + (7R,8S)-7,8-diammoniononanoate [RHEA:16861]

Sub-pathway: biotin from 7,8-diaminononanoate
Step 1 of 2: dethiobiotin synthase (EC 6.3.3.3). Genes: bioD (BC793_102673, A0A316GAV5)
  (7R,8S)-7,8-diammoniononanoate + CO2 + ATP = (4R,5S)-dethiobiotin + ADP + phosphate + 3 H(+) [RHEA:15805]
Step 2 of 2: biotin synthase (EC 2.8.1.6). Genes: bioB (BC793_102671, A0A316FU82)
  (4R,5S)-dethiobiotin + (sulfur carrier)-SH + 2 reduced [2Fe-2S]-[ferredoxin] + 2 S-adenosyl-L-methionine = (sulfur carrier)-H + biotin + 2 5'-deoxyadenosine + 2 L-methionine + 2 oxidized [2Fe-2S]-[ferredoxin] [RHEA:22060]
